# Peroxisome - Anaplasma centrale
KEGG pathway acn04146
Organism: Anaplasma centrale (Prokaryotes > Bacteria > Alphaproteobacteria > Anaplasma)
Projected from a reference pathway through KEGG orthologs, so not all of it need apply to this organism.
Class: Cellular Processes > Transport and catabolism

[Genes]
  mcd (ACIS_00872): malonyl-CoA decarboxylase [K01578; EC 4.1.1.9]
  icd (ACIS_00241): isocitrate dehydrogenase [K00031; EC 1.1.1.42]
  sodB (ACIS_00520): superoxide dismutase [K04564; EC 1.15.1.1]
